Menaquinone biosynthesis in Propionimicrobium PCR01-08-3

Genome GCF_030286045.1 (Actinomycetota); 9 of 12 orthologous groups present.

- MenF, Isochorismate synthase (COG1169; EC 5.4.4.2): QQ658_RS01795 (WP_286025979.1, 416 aa)
  chorismate = isochorismate
- MenD, 2-succinyl-5-enolpyruvyl-6-hydroxy-3-cyclohexene-1-carboxylate synthase (COG1165; EC 2.2.1.9): QQ658_RS01755 (WP_286025972.1, 665 aa)
  isochorismate + 2-oxoglutarate + H(+) = 5-enolpyruvoyl-6-hydroxy-2-succinyl-cyclohex-3-ene-1-carboxylate + CO2
- MenH, 2-succinyl-6-hydroxy-2,4-cyclohexadiene-1-carboxylate synthase (COG0596; EC 4.2.99.20): QQ658_RS05640 (WP_286026680.1, 263 aa), QQ658_RS05765 (WP_286026704.1, 272 aa), QQ658_RS11280 (WP_286024942.1, 521 aa), QQ658_RS12015 (WP_286025074.1, 283 aa), QQ658_RS12070 (WP_286025084.1, 388 aa), QQ658_RS14110 (WP_286025472.1, 280 aa)
  5-enolpyruvoyl-6-hydroxy-2-succinyl-cyclohex-3-ene-1-carboxylate = (1R,6R)-6-hydroxy-2-succinyl-cyclohexa-2,4-diene-1-carboxylate + pyruvate
- MenE/FadK, O-succinylbenzoic acid-CoA ligase (COG0318; EC 6.2.1.26): QQ658_RS01740 (WP_286025969.1, 354 aa), QQ658_RS11925 (WP_286025057.1, 218 aa), QQ658_RS13380 (WP_286025333.1, 579 aa), QQ658_RS15020 (WP_286025640.1, 671 aa)
  2-succinylbenzoate + ATP + CoA = 2-succinylbenzoyl-CoA + AMP + diphosphate
- MenB, 1,4-dihydroxy-2-naphthoyl-CoA synthase (COG0447; EC 4.1.3.36): QQ658_RS14770 (WP_286025595.1, 303 aa)
  2-succinylbenzoyl-CoA + H(+) = 1,4-dihydroxy-2-naphthoyl-CoA + H2O
- FadM, 1,4-dihydroxy-2-naphthoyl-CoA hydrolase (COG0824; EC 3.1.2.28): QQ658_RS03680 (WP_286026320.1, 289 aa)
  1,4-dihydroxy-2-naphthoyl-CoA + H2O = 1,4-dihydroxy-2-naphthoate + CoA + H(+)
- MenA, 1,4-dihydroxy-2-naphthoate polyprenyltransferase (COG1575; EC 2.5.1.74): QQ658_RS01745 (WP_286025970.1, 292 aa)
  an all-trans-polyprenyl diphosphate + 1,4-dihydroxy-2-naphthoate + H(+) = a 2-demethylmenaquinol + CO2 + diphosphate
- Add, 6-amino-6-deoxyfutalosine deaminase (COG1816; EC 3.5.4.40): QQ658_RS11655 (WP_286025010.1, 373 aa)
  6-amino-6-deoxyfutalosine + H2O + H(+) = futalosine + NH4(+)
- MtnN, Futalosine hydrolase (COG0775; EC 3.2.2.26): QQ658_RS13585 (WP_286025373.1, 245 aa)
  futalosine + H2O = dehypoxanthine futalosine + hypoxanthine
Not found in this genome: MenC (COG1441), MqnA (COG1427), MqnD (COG2107)
